A KEGG organism pathway
Organism: Ferrovum myxofaciens (Prokaryotes > Bacteria > Betaproteobacteria > Ferrovum)
Projected from a reference pathway through KEGG orthologs, so not all of it need apply to this organism.

## Reaction sequence 1
1. Pantothenate => D-4'-Phosphopantothenate. ATP + Pantothenate <=> ADP + D-4'-Phosphopantothenate (R03018, EC 2.7.1.33). Catalysed by type III pantothenate kinase: HO273_10520.
2. D-4'-Phosphopantothenate => (R)-4'-Phosphopantothenoyl-L-cysteine. CTP + D-4'-Phosphopantothenate + L-Cysteine <=> CMP + Diphosphate + (R)-4'-Phosphopantothenoyl-L-cysteine (R04231, EC 6.3.2.5). Catalysed by phosphopantothenoylcysteine decarboxylase / phosphopantothenate---cysteine ligase: coaBC (HO273_03900).
3. (R)-4'-Phosphopantothenoyl-L-cysteine => Pantetheine 4'-phosphate. (R)-4'-Phosphopantothenoyl-L-cysteine <=> Pantetheine 4'-phosphate + CO2 (R03269, EC 4.1.1.36). Catalysed by phosphopantothenoylcysteine decarboxylase / phosphopantothenate---cysteine ligase: coaBC.
4. Pantetheine 4'-phosphate <=> Dephospho-CoA. ATP + Pantetheine 4'-phosphate <=> Diphosphate + Dephospho-CoA (R03035, EC 2.7.7.3). Catalysed by pantetheine-phosphate adenylyltransferase: coaD (HO273_05550).
5. Dephospho-CoA => CoA. ATP + Dephospho-CoA <=> ADP + CoA (R00130, EC 2.7.1.24). Catalysed by dephospho-CoA kinase: HO273_05585.

## Reaction sequence 2 (genes listed for only part of it)
1. L-Valine <=> 3-Methyl-2-oxobutanoic acid. L-Valine + 2-Oxoglutarate <=> 3-Methyl-2-oxobutanoic acid + L-Glutamate (R01214, EC 2.6.1.42). Catalysed by branched-chain amino acid aminotransferase: HO273_04620.
2. 3-Methyl-2-oxobutanoic acid => 2-Dehydropantoate. 5,10-Methylenetetrahydrofolate + 3-Methyl-2-oxobutanoic acid + H2O <=> Tetrahydrofolate + 2-Dehydropantoate (R01226, EC 2.1.2.11). Catalysed by 3-methyl-2-oxobutanoate hydroxymethyltransferase: panB (HO273_01870).
3. 2-Dehydropantoate <=> (R)-Pantoate. Reaction R02472. No gene is listed for this step.
4. New starting compound: L-Aspartate => beta-Alanine. L-Aspartate <=> beta-Alanine + CO2 (R00489, EC 4.1.1.11). Catalysed by aspartate 1-decarboxylase: HO273_01810.
5. (R)-Pantoate + beta-Alanine => Pantothenate. ATP + (R)-Pantoate + beta-Alanine <=> AMP + Diphosphate + Pantothenate (R02473, EC 6.3.2.1). Catalysed by pantoate--beta-alanine ligase: HO273_03445.

## Further reactions
- CoA + Apo-[acyl-carrier protein] => Acyl-carrier protein + Adenosine 3',5'-bisphosphate. CoA + Apo-[acyl-carrier protein] <=> Adenosine 3',5'-bisphosphate + Acyl-carrier protein (R01625, EC 2.7.8.7). Catalysed by holo-[acyl-carrier protein] synthase: HO273_02430.
- Pyruvate => (S)-2-Acetolactate. (S)-2-Acetolactate + CO2 <=> 2 Pyruvate (R00226, EC 2.2.1.6). Catalysed by acetolactate synthase I/II/III large subunit: HO273_03720; acetolactate synthase I/III small subunit: ilvN (HO273_03715).
- (S)-2-Acetolactate => (R)-2,3-Dihydroxy-3-methylbutanoate. (R)-2,3-Dihydroxy-3-methylbutanoate + NADP+ <=> (S)-2-Acetolactate + NADPH + H+ (R04439, EC 1.1.1.86). Catalysed by ketol-acid reductoisomerase: ilvC (HO273_03710).
- (R)-2,3-Dihydroxy-3-methylbutanoate => 3-Methyl-2-oxobutanoic acid. (R)-2,3-Dihydroxy-3-methylbutanoate <=> 3-Methyl-2-oxobutanoic acid + H2O (R04441, EC 4.2.1.9). Catalysed by dihydroxy-acid dehydratase: ilvD (HO273_11575).
- Pantetheine => Pantetheine 4'-phosphate. ATP + Pantetheine <=> ADP + Pantetheine 4'-phosphate (R02971, EC 2.7.1.33). Catalysed by type III pantothenate kinase: HO273_10520.
- N-((R)-Pantothenoyl)-L-cysteine => (R)-4'-Phosphopantothenoyl-L-cysteine. ATP + N-((R)-Pantothenoyl)-L-cysteine <=> ADP + (R)-4'-Phosphopantothenoyl-L-cysteine (R04391, EC 2.7.1.33). Catalysed by type III pantothenate kinase: HO273_10520.

This pathway is Pantothenate and CoA biosynthesis - Ferrovum myxofaciens.
KEGG pathway fmy00770
Class: Metabolism > Metabolism of cofactors and vitamins

## Modules complete in this genome
- Valine/isoleucine biosynthesis, pyruvate => valine / 2-oxobutanoate => isoleucine (M00019)
- Coenzyme A biosynthesis, pantothenate => CoA (M00120)
